Organism: Vanilla planifolia
Source: MapMan bin assignment (PLAZA 5.0)

Genes assigned to this bin (2):
- HPP92_012706
- HPP92_009673

MapMan bin: Solute transport > carrier-mediated transport > MFS superfamily > SP family > monosaccharide transporter (ERD6)
Identifier: 24.2.2.1.5
Parent bin: Solute transport > carrier-mediated transport > MFS superfamily > SP family
